1940621.7 (emmamglass/ProbioticsAndWomensHealth): D-Alanine metabolism
Organism: Pseudomonas alloputida
3 reactions and 8 genes.
The model file names no subsystems; reactions are grouped by the subsystem or pathway that their identifiers have in BiGG, VMH, KEGG or MetaCyc, so a group may be only a fragment of its pathway.
The model names genes by KEGG entries, such as ppu:PP_5269. These are probably homologs, not this organism's own genes.

reaction | equation | compartment | EC | gene rule | PMID
rxn38030_c: ALAR | L-Alanine ⇌ D-Alanine | cytosol | 5.1.1.1 | ppu:PP_5269 or ppu:PP_3722 or rrs:RoseRS_2559 | -
rxn38070_c: ALAALAr | ATP + 2 D-Alanine → ADP + Phosphate + H+ + Ala-Ala | cytosol | 6.3.2.4 | ppf:Pput_1516 or emt:CPZ25_010890 or ppu:PP_4346 or ppu:PP_1339 | -
rxn06227_c: D-Alanine:poly(ribitol phosphate) ligase (AMP-forming) | (Ribitol phosphate)n + ATP + D-Alanine ⇌ O-D-Alanyl-poly(ribitol phosphate) + PPi + AMP + H+ | cytosol | 6.1.1.13 | luo:HHL09_16590 | -